# Pyrimidine metabolism - Sulfurihydrogenibium sp. YO3AOP1
KEGG pathway sul00240
Organism: Sulfurihydrogenibium sp. YO3AOP1 (Prokaryotes > Bacteria > Aquificota > Sulfurihydrogenibium)
Derived from the reference map by orthology, which does not show that the pathway is active here.
Class: Metabolism > Nucleotide metabolism

## Pyrimidine ribonucleotide biosynthesis, UMP => UDP/UTP,CDP/CTP (module M00052, complete in this genome)
(1) UMP <=> UDP. ATP + UMP <=> ADP + UDP (R00158, EC 2.7.4.22). Catalysed by uridylate kinase: SYO3AOP1_0575.
(2) UDP <=> UTP. ATP + UDP <=> ADP + UTP (R00156, EC 2.7.4.6). Catalysed by nucleoside-diphosphate kinase: SYO3AOP1_0074.
(3) UTP => CTP. ATP + UTP + Ammonia <=> ADP + Orthophosphate + CTP (R00571, EC 6.3.4.2). Catalysed by CTP synthase: SYO3AOP1_1093. Alternatively: ATP + UTP + L-Glutamine + H2O <=> ADP + Orthophosphate + CTP + L-Glutamate (R00573, EC 6.3.4.2). Catalysed by CTP synthase: SYO3AOP1_1093.
(4) CTP <=> CDP. ATP + CDP <=> ADP + CTP (R00570, EC 2.7.4.6). Catalysed by nucleoside-diphosphate kinase: SYO3AOP1_0074.

## Deoxyribonucleotide biosynthesis, ADP/GDP/CDP/UDP => dATP/dGTP/dCTP/dUTP (module M00053, complete in this genome)
(1) ADP => dADP. dADP + Thioredoxin disulfide + H2O <=> Thioredoxin + ADP (R02017, EC 1.17.4.1). Catalysed by ribonucleoside-diphosphate reductase alpha chain: SYO3AOP1_0436; ribonucleoside-diphosphate reductase beta chain: SYO3AOP1_0437.
(2) dADP => dATP. ATP + dADP <=> ADP + dATP (R01137, EC 2.7.4.6). Catalysed by nucleoside-diphosphate kinase: SYO3AOP1_0074.
(3) New starting compound: GDP => dGDP. dGDP + Thioredoxin disulfide + H2O <=> GDP + Thioredoxin (R02019, EC 1.17.4.1). Catalysed by ribonucleoside-diphosphate reductase alpha chain: SYO3AOP1_0436; ribonucleoside-diphosphate reductase beta chain: SYO3AOP1_0437.
(4) dGDP => dGTP. ATP + dGDP <=> ADP + dGTP (R01857, EC 2.7.4.6). Catalysed by nucleoside-diphosphate kinase: SYO3AOP1_0074.
(5) New starting compound: CDP => dCDP. dCDP + Thioredoxin disulfide + H2O <=> Thioredoxin + CDP (R02024, EC 1.17.4.1). Catalysed by ribonucleoside-diphosphate reductase alpha chain: SYO3AOP1_0436; ribonucleoside-diphosphate reductase beta chain: SYO3AOP1_0437.
(6) dCDP <=> dCTP. ATP + dCDP <=> ADP + dCTP (R02326, EC 2.7.4.6). Catalysed by nucleoside-diphosphate kinase: SYO3AOP1_0074.
(7) New starting compound: UDP => dUDP. dUDP + Thioredoxin disulfide + H2O <=> Thioredoxin + UDP (R02018, EC 1.17.4.1). Catalysed by ribonucleoside-diphosphate reductase alpha chain: SYO3AOP1_0436; ribonucleoside-diphosphate reductase beta chain: SYO3AOP1_0437.
(8) dUDP <=> dUTP. ATP + dUDP <=> ADP + dUTP (R02331, EC 2.7.4.6). Catalysed by nucleoside-diphosphate kinase: SYO3AOP1_0074.

## De novo pyrimidine biosynthesis, glutamine (+ PRPP) => UMP (module M00051, partly present)
(1) L-Glutamine => Carbamoyl phosphate. 2 ATP + L-Glutamine + HCO3- + H2O <=> 2 ADP + Orthophosphate + L-Glutamate + Carbamoyl phosphate (R00575, EC 6.3.5.5). Catalysed by carbamoyl-phosphate synthase large subunit: SYO3AOP1_0243, SYO3AOP1_0583; carbamoyl-phosphate synthase small subunit: SYO3AOP1_1361.
(2) Carbamoyl phosphate => N-Carbamoyl-L-aspartate. Carbamoyl phosphate + L-Aspartate <=> Orthophosphate + N-Carbamoyl-L-aspartate (R01397, EC 2.1.3.2). Catalysed by aspartate carbamoyltransferase catalytic subunit: SYO3AOP1_0541.
(3) N-Carbamoyl-L-aspartate <=> (S)-Dihydroorotate. (S)-Dihydroorotate + H2O <=> N-Carbamoyl-L-aspartate (R01993, EC 3.5.2.3). Catalysed by dihydroorotase: SYO3AOP1_1320.
(4) (S)-Dihydroorotate <=> Orotate. (S)-Dihydroorotate + NAD+ <=> Orotate + H+ + NADH (R01869, EC 1.3.1.14). Catalysed by dihydroorotate dehydrogenase electron transfer subunit: SYO3AOP1_1239; dihydroorotate dehydrogenase (NAD+) catalytic subunit: SYO3AOP1_0163.
(5) Orotate + 5-Phospho-alpha-D-ribose 1-diphosphate <=> Orotidine 5'-phosphate. Orotidine 5'-phosphate + Diphosphate <=> Orotate + 5-Phospho-alpha-D-ribose 1-diphosphate (R01870, EC 2.4.2.10). Catalysed by orotate phosphoribosyltransferase: SYO3AOP1_1456.
(6) Orotidine 5'-phosphate => UMP. Orotidine 5'-phosphate <=> UMP + CO2 (R00965, EC 4.1.1.23). Catalysed by orotidine-5'-phosphate decarboxylase: SYO3AOP1_1724.

## Pyrimidine deoxyribonucleotide biosynthesis, UDP => dTTP (module M00938, partly present)
(1) UDP => dUDP. Reaction R02018 (SYO3AOP1_0436, SYO3AOP1_0437), as in step 7 of module M00053.
(2) dUDP <=> dUTP. Reaction R02331 (SYO3AOP1_0074), as in step 8 of module M00053.
(3) dUTP => dUMP. Reaction R02100. No gene is listed for this step.
(4) dUMP => dTMP. 5,10-Methylenetetrahydrofolate + dUMP + NADPH + H+ <=> Tetrahydrofolate + dTMP + NADP+ (R06613, EC 2.1.1.148). Catalysed by thymidylate synthase (FAD): SYO3AOP1_0919.
(5) dTMP => dTDP. ATP + dTMP <=> ADP + dTDP (R02094, EC 2.7.4.9). Catalysed by dTMP kinase: SYO3AOP1_0400.
(6) dTDP <=> dTTP. ATP + dTDP <=> ADP + dTTP (R02093, EC 2.7.4.6). Catalysed by nucleoside-diphosphate kinase: SYO3AOP1_0074.

## Further reactions
Uracil => UMP. UMP + Diphosphate <=> Uracil + 5-Phospho-alpha-D-ribose 1-diphosphate (R00966, EC 2.4.2.9). Catalysed by uracil phosphoribosyltransferase: SYO3AOP1_1211.
UMP => Uridine. UMP + H2O <=> Uridine + Orthophosphate (R00963, EC 3.1.3.5). Catalysed by 5'/3'-nucleotidase: SYO3AOP1_1245.
dUMP => dUDP. ATP + dUMP <=> ADP + dUDP (R02098, EC 2.7.4.9). Catalysed by dTMP kinase: SYO3AOP1_0400.
dUMP => Deoxyuridine. dUMP + H2O <=> Deoxyuridine + Orthophosphate (R02102, EC 3.1.3.5). Catalysed by 5'/3'-nucleotidase: SYO3AOP1_1245.
dTMP => Thymidine. dTMP + H2O <=> Thymidine + Orthophosphate (R01569, EC 3.1.3.5). Catalysed by 5'/3'-nucleotidase: SYO3AOP1_1245.
UTP => dUTP. UTP + Formate <=> dUTP + CO2 + H2O (R11635, EC 1.1.98.6). Catalysed by ribonucleoside-triphosphate reductase (formate): SYO3AOP1_0454, SYO3AOP1_1315.
CMP => Cytidine. CMP + H2O <=> Cytidine + Orthophosphate (R00511, EC 3.1.3.5). Catalysed by 5'/3'-nucleotidase: SYO3AOP1_1245.
CMP <=> CDP. ATP + CMP <=> ADP + CDP (R00512, EC 2.7.4.25). Catalysed by CMP/dCMP kinase: SYO3AOP1_1351.
dCMP => Deoxycytidine. dCMP + H2O <=> Deoxycytidine + Orthophosphate (R01664, EC 3.1.3.5). Catalysed by 5'/3'-nucleotidase: SYO3AOP1_1245.
dCMP <=> dCDP. ATP + dCMP <=> ADP + dCDP (R01665, EC 2.7.4.25). Catalysed by CMP/dCMP kinase: SYO3AOP1_1351.
2'-Deoxy-5-hydroxymethylcytidine-5'-diphosphate => 2'-Deoxy-5-hydroxymethylcytidine-5'-triphosphate. 2'-Deoxy-5-hydroxymethylcytidine-5'-diphosphate + ATP <=> 2'-Deoxy-5-hydroxymethylcytidine-5'-triphosphate + ADP (R00139, EC 2.7.4.6). Catalysed by nucleoside-diphosphate kinase: SYO3AOP1_0074.
dCTP => dUTP. dCTP + H2O <=> dUTP + Ammonia (R02325, EC 3.5.4.13). Catalysed by dCTP deaminase: SYO3AOP1_0827.
CTP => dCTP. CTP + Formate <=> dCTP + CO2 + H2O (R11636, EC 1.1.98.6). Catalysed by ribonucleoside-triphosphate reductase (formate): SYO3AOP1_0454, SYO3AOP1_1315.
2',3'-Cyclic UMP => 3'-UMP. 2',3'-Cyclic UMP + H2O <=> 3'-UMP (R03538, EC 3.1.4.16). Catalysed by 2',3'-cyclic-nucleotide 2'-phosphodiesterase: SYO3AOP1_0797.
3'-UMP => Uridine. 3'-UMP + H2O <=> Uridine + Orthophosphate (R01877, EC 3.1.3.6). Catalysed by 5'/3'-nucleotidase: SYO3AOP1_1245.
2',3'-Cyclic CMP => 3'-CMP. 2',3'-Cyclic CMP + H2O <=> 3'-CMP (R03929, EC 3.1.4.16). Catalysed by 2',3'-cyclic-nucleotide 2'-phosphodiesterase: SYO3AOP1_0797.
3'-CMP => Cytidine. 3'-CMP + H2O <=> Cytidine + Orthophosphate (R02370, EC 3.1.3.6). Catalysed by 5'/3'-nucleotidase: SYO3AOP1_1245.

## Modules complete in this genome
Pyrimidine ribonucleotide biosynthesis, UMP => UDP/UTP,CDP/CTP (M00052)
Deoxyribonucleotide biosynthesis, ADP/GDP/CDP/UDP => dATP/dGTP/dCTP/dUTP (M00053)
